DTDP-L-rhamnose biosynthesis in Mycobacterium heckeshornense

Class: Carbohydrate biosynthesis. Proteins placed by automatic annotation (unreviewed entries).

Member: dTDP-4-dehydrorhamnose 3,5-epimerase (EC 5.1.3.13). Genes: rmlC (MHEC_39590, A0A2G8BIM5)
  dTDP-4-dehydro-6-deoxy-alpha-D-glucose = dTDP-4-dehydro-beta-L-rhamnose [RHEA:16969]
Other members. Genes: rmlD (MHEC_37580, A0A2G8B8B4)
